Predicted complex NME1-NME2
Organism: Homo sapiens
Complex Portal accession: CPX-18007

Components:
NME1 (Nucleoside diphosphate kinase A, UniProt P15531)
NME2 (Nucleoside diphosphate kinase B, UniProt P22392)

hu.MAP: huMAP3_02104.1
Evidence: machine learning method evidence used in automatic assertion (ECO:0008004)